Organism: Lactuca sativa
Source: MapMan bin assignment (PLAZA 5.0)

Large subunit delta (1):
Lsat_1_v5_gn_8_145181

Large subunit beta (1):
Lsat_1_v5_gn_8_15420

Medium subunit mu (1):
Lsat_1_v5_gn_2_11981

Small subunit sigma (2):
Lsat_1_v5_gn_3_76381, Lsat_1_v5_gn_7_89260

MapMan bin: Vesicle trafficking > post-Golgi trafficking > clathrin coated vesicle (CCV) machinery > AP-3 cargo adaptor complex
Identifier: 22.3.1.4
Parent bin: Vesicle trafficking > post-Golgi trafficking > clathrin coated vesicle (CCV) machinery
Child terms with annotated genes: Vesicle trafficking > post-Golgi trafficking > clathrin coated vesicle (CCV) machinery > AP-3 cargo adaptor complex > large subunit delta (AP3D) (1); Vesicle trafficking > post-Golgi trafficking > clathrin coated vesicle (CCV) machinery > AP-3 cargo adaptor complex > large subunit beta (AP3B) (1); Vesicle trafficking > post-Golgi trafficking > clathrin coated vesicle (CCV) machinery > AP-3 cargo adaptor complex > medium subunit mu (AP3M) (1); Vesicle trafficking > post-Golgi trafficking > clathrin coated vesicle (CCV) machinery > AP-3 cargo adaptor complex > small subunit sigma (AP3S) (2)
